One subsystem of EMBL GEMs Bacillus cellulosilyticus DSM 2522, a genome-scale metabolic model of Bacillus cellulosilyticus DSM 2522: 37 reactions and 11 genes.
The model file names no subsystems; reactions are grouped by the subsystem or pathway that their identifiers have in BiGG, VMH, KEGG or MetaCyc, so a group may be only a fragment of its pathway.

- 2 Acetyl-CoA ⇌ Acetoacetyl-CoA + Coenzyme A in the cytosol. Acetyl-CoA C-acetyltransferase (EC 2.3.1.9), encoded by WP_013490671.1.
- Acetoacetyl-CoA + H+ + Nicotinamide adenine dinucleotide - reduced ⇌ (S)-3-Hydroxybutanoyl-CoA + Nicotinamide adenine dinucleotide in the cytosol. 3-hydroxyacyl-CoA dehydrogenase (acetoacetyl-CoA) (EC 1.1.1.35), no gene assigned.
- (S)-3-Hydroxybutanoyl-CoA + Nicotinamide adenine dinucleotide → Acetoacetyl-CoA + H+ + Nicotinamide adenine dinucleotide - reduced in the cytosol. 3-hydroxyacyl-CoA dehydrogenase (acetoacetyl-CoA) (EC 1.1.1.35), encoded by WP_013490397.1.
- Acetyl-CoA + Butanoyl-CoA ⇌ 3-Oxohexanoyl-CoA + Coenzyme A in the cytosol. Acetyl-CoA C-acyltransferase (butanoyl-CoA) (r) (EC 2.3.1.9), encoded by WP_013490022.1.
- 3-Oxohexanoyl-CoA + H+ + Nicotinamide adenine dinucleotide - reduced ⇌ (S)-3-Hydroxyhexanoyl-CoA + Nicotinamide adenine dinucleotide in the cytosol. 3-hydroxyacyl-CoA dehydrogenase (3-oxohexanoyl-CoA) (EC 1.1.1.35), encoded by WP_013490023.1.
- (S)-3-Hydroxyhexanoyl-CoA ⇌ H2O + Trans-Hex-2-enoyl-CoA in the cytosol. 3-hydroxyacyl-CoA dehydratase (3-hydroxyhexanoyl-CoA) (EC 4.2.1.74), encoded by WP_013489738.1.
- Flavin adenine dinucleotide oxidized + Hexanoyl-CoA (n-C6:0CoA) ⇌ Flavin adenine dinucleotide reduced + Trans-Hex-2-enoyl-CoA in the cytosol. Acyl-CoA dehydrogenase (hexanoyl-CoA) (EC 1.3.99.3), no gene assigned.
- (S)-3-Hydroxyhexanoyl-CoA + Nicotinamide adenine dinucleotide → 3-Oxohexanoyl-CoA + H+ + Nicotinamide adenine dinucleotide - reduced in the cytosol. 3-hydroxyacyl-CoA dehydrogenase (3-oxohexanoyl-CoA) (EC 1.1.1.35), encoded by WP_013490397.1.
- Acetyl-CoA + Hexanoyl-CoA (n-C6:0CoA) ⇌ 3-Oxooctanoyl-CoA + Coenzyme A in the cytosol. Acetyl-CoA C-acyltransferase (hexanoyl-CoA) (r) (EC 2.3.1.9), encoded by WP_013490022.1.
- 3-Oxooctanoyl-CoA + H+ + Nicotinamide adenine dinucleotide - reduced ⇌ (S)-3-Hydroxyoctanoyl-CoA + Nicotinamide adenine dinucleotide in the cytosol. 3-hydroxyacyl-CoA dehydrogenase (3-oxooctanoyl-CoA) (EC 1.1.1.35), encoded by WP_013490023.1.
- (S)-3-Hydroxyoctanoyl-CoA ⇌ H2O + Trans-Oct-2-enoyl-CoA in the cytosol. 3-hydroxyacyl-CoA dehydratase (3-hydroxyoctanoyl-CoA) (EC 4.2.1.74), encoded by WP_013489738.1.
- Flavin adenine dinucleotide oxidized + Octanoyl-CoA (n-C8:0CoA) ⇌ Flavin adenine dinucleotide reduced + Trans-Oct-2-enoyl-CoA in the cytosol. Acyl-CoA dehydrogenase (octanoyl-CoA) (EC 1.3.99.3), no gene assigned.
- (S)-3-Hydroxyoctanoyl-CoA + Nicotinamide adenine dinucleotide → 3-Oxooctanoyl-CoA + H+ + Nicotinamide adenine dinucleotide - reduced in the cytosol. 3-hydroxyacyl-CoA dehydrogenase (3-oxooctanoyl-CoA) (EC 1.1.1.35), encoded by WP_013490397.1.
- Acetyl-CoA + Octanoyl-CoA (n-C8:0CoA) ⇌ 3-Oxodecanoyl-CoA + Coenzyme A in the cytosol. Acetyl-CoA C-acyltransferase (octanoyl-CoA) (r) (EC 2.3.1.9), encoded by WP_013490022.1.
- 3-Oxodecanoyl-CoA + H+ + Nicotinamide adenine dinucleotide - reduced ⇌ (S)-3-Hydroxydecanoyl-CoA + Nicotinamide adenine dinucleotide in the cytosol. 3-hydroxyacyl-CoA dehydrogenase (3-oxodecanoyl-CoA) (EC 1.1.1.35), encoded by WP_013490023.1.
- (S)-3-Hydroxydecanoyl-CoA ⇌ Trans-Dec-2-enoyl-CoA + H2O in the cytosol. 3-hydroxyacyl-CoA dehydratase (3-hydroxydecanoyl-CoA) (EC 4.2.1.74), encoded by WP_013489738.1.
- (S)-3-Hydroxydecanoyl-CoA + Nicotinamide adenine dinucleotide → 3-Oxodecanoyl-CoA + H+ + Nicotinamide adenine dinucleotide - reduced in the cytosol. 3-hydroxyacyl-CoA dehydrogenase (3-oxodecanoyl-CoA) (EC 1.1.1.35), encoded by WP_013490397.1.
- Acetyl-CoA + Tetradecanoyl-CoA (n-C14:0CoA) ⇌ 3-Oxohexadecanoyl-CoA + Coenzyme A in the cytosol. Acetyl-CoA C-acyltransferase (tetradecanoyl-CoA) (r) (EC 2.3.1.9), encoded by WP_013490022.1.
- 3-Oxohexadecanoyl-CoA + H+ + Nicotinamide adenine dinucleotide - reduced ⇌ (S)-3-Hydroxyhexadecanoyl-CoA + Nicotinamide adenine dinucleotide in the cytosol. 3-hydroxyacyl-CoA dehydrogenase (3-oxohexadecanoyl-CoA) (EC 1.1.1.35), encoded by WP_013490023.1.
- (S)-3-Hydroxyhexadecanoyl-CoA ⇌ H2O + Trans-Hexadec-2-enoyl-CoA in the cytosol. 3-hydroxyacyl-CoA dehydratase (3-hydroxyhexadecanoyl-CoA) (EC 4.2.1.74), encoded by WP_013489738.1.
- Flavin adenine dinucleotide oxidized + Palmitoyl-CoA (n-C16:0CoA) ⇌ Flavin adenine dinucleotide reduced + Trans-Hexadec-2-enoyl-CoA in the cytosol. Acyl-CoA dehydrogenase (hexadecanoyl-CoA) (EC 1.3.99.3), no gene assigned.
- Hexadecenoyl-CoA (n-C16:1CoA) ⇌ Trans-Hexadec-2-enoyl-CoA in the cytosol. 3-cis-2-trans-enoyl-CoA isomerase (EC 5.3.3.8), encoded by WP_013490397.1.
- (S)-3-Hydroxyhexadecanoyl-CoA + Nicotinamide adenine dinucleotide → 3-Oxohexadecanoyl-CoA + H+ + Nicotinamide adenine dinucleotide - reduced in the cytosol. 3-hydroxyacyl-CoA dehydrogenase (3-oxohexadecanoyl-CoA) (EC 1.1.1.35), encoded by WP_013490397.1.
- Acetyl-CoA + ATP + Bicarbonate → ADP + H+ + Malonyl-CoA + Phosphate in the cytosol. Acetyl-CoA carboxylase (EC 6.4.1.2), encoded by WP_013488310.1 and WP_013488311.1 and WP_013488500.1 and WP_013489799.1 and WP_013489800.1.
- Acyl carrier protein + Malonyl-CoA ⇌ Coenzyme A + Malonyl-[acyl-carrier protein] in the cytosol. Malonyl-CoA-ACP transacylase (EC 2.3.1.86), no gene assigned.
- H+ + Malonyl-[acyl-carrier protein] → Acetyl-ACP + CO2 in the cytosol. Malonyl-ACP decarboxylase (EC 4.1.1.87), encoded by WP_041808305.1.
- Acyl carrier protein + Acetyl-CoA ⇌ Acetyl-ACP + Coenzyme A in the cytosol. Acetyl-CoA ACP transacylase (EC 2.3.1.86), no gene assigned.
- Flavin adenine dinucleotide oxidized + Tetradecanoyl-CoA (n-C14:0CoA) ⇌ Flavin adenine dinucleotide reduced + Trans-Tetradec-2-enoyl-CoA in the cytosol. Acyl-CoA dehydrogenase (tetradecanoyl-CoA) (EC 1.3.99.3), no gene assigned.
- Tetradecenoyl-CoA (n-C14:1CoA) ⇌ Trans-Tetradec-2-enoyl-CoA in the cytosol. 3-cis-2-trans-enoyl-CoA isomerase (EC 5.3.3.8), encoded by WP_013490397.1.
- (S)-3-Hydroxytetradecanoyl-CoA ⇌ H2O + Trans-Tetradec-2-enoyl-CoA in the cytosol. 3-hydroxyacyl-CoA dehydratase (3-hydroxytetradecanoyl-CoA) (EC 4.2.1.74), encoded by WP_013489738.1.
- Octadecenoyl-CoA (n-C18:1CoA) ⇌ Trans-Octadec-2-enoyl-CoA in the cytosol. 3-cis-2-trans-enoyl-CoA isomerase (EC 5.3.3.8), encoded by WP_013490397.1.
- 3-Oxododecanoyl-CoA + H+ + Nicotinamide adenine dinucleotide - reduced ⇌ (S)-3-Hydroxydodecanoyl-CoA + Nicotinamide adenine dinucleotide in the cytosol. 3-hydroxyacyl-CoA dehydrogenase (3-oxododecanoyl-CoA) (EC 1.1.1.35), encoded by WP_013490023.1.
- (S)-3-Hydroxydodecanoyl-CoA + Nicotinamide adenine dinucleotide → 3-Oxododecanoyl-CoA + H+ + Nicotinamide adenine dinucleotide - reduced in the cytosol. 3-hydroxyacyl-CoA dehydrogenase (3-oxododecanoyl-CoA) (EC 1.1.1.35), encoded by WP_013490397.1.
- 3-Oxotetradecanoyl-CoA + H+ + Nicotinamide adenine dinucleotide - reduced ⇌ (S)-3-Hydroxytetradecanoyl-CoA + Nicotinamide adenine dinucleotide in the cytosol. 3-hydroxyacyl-CoA dehydrogenase (3-oxotetradecanoyl-CoA) (EC 1.1.1.35), encoded by WP_013490023.1.
- (S)-3-Hydroxytetradecanoyl-CoA + Nicotinamide adenine dinucleotide → 3-Oxotetradecanoyl-CoA + H+ + Nicotinamide adenine dinucleotide - reduced in the cytosol. 3-hydroxyacyl-CoA dehydrogenase (3-oxotetradecanoyl-CoA) (EC 1.1.1.35), encoded by WP_013490397.1.
- 3-Oxooctadecanoyl-CoA + H+ + Nicotinamide adenine dinucleotide - reduced ⇌ (S)-3-Hydroxyoctadecanoyl-CoA + Nicotinamide adenine dinucleotide in the cytosol. 3-hydroxyacyl-CoA dehydrogenase (3-oxooctadecanoyl-CoA), peroxisomal (EC 1.1.1.35), no gene assigned.
- (S)-3-Hydroxyoctadecanoyl-CoA + Nicotinamide adenine dinucleotide → 3-Oxooctadecanoyl-CoA + H+ + Nicotinamide adenine dinucleotide - reduced in the cytosol. 3-hydroxyacyl-CoA dehydrogenase (3-oxooctadecanoyl-CoA) (EC 1.1.1.35), encoded by WP_013490397.1.

Genes: WP_013490671.1, WP_013490022.1, WP_013488310.1, WP_013488311.1, WP_013488500.1, WP_013489799.1, WP_013489800.1, WP_013490397.1, WP_013489738.1, WP_013490023.1, WP_041808305.1

Subsystem: Membrane Lipid Metabolism